A KEGG organism pathway
Organism: Vibrio cholerae O1 O395 (Prokaryotes > Bacteria > other Gammaproteobacteria > Vibrio)
Projected from a reference pathway through KEGG orthologs, so not all of it need apply to this organism.

Reaction sequence 1
1. Pyruvate + Thiamin diphosphate => 2-(alpha-Hydroxyethyl)thiamine diphosphate. Pyruvate + Thiamin diphosphate <=> 2-(alpha-Hydroxyethyl)thiamine diphosphate + CO2 (R00014, EC 1.2.4.1). Catalysed by pyruvate dehydrogenase E1 component: aceE (VC0395_A1990).
2. 2-(alpha-Hydroxyethyl)thiamine diphosphate + Enzyme N6-(lipoyl)lysine <=> [Dihydrolipoyllysine-residue acetyltransferase] S-acetyldihydrolipoyllysine + Thiamin diphosphate (R03270, EC 1.2.4.1). Catalysed by pyruvate dehydrogenase E1 component: aceE.
3. [Dihydrolipoyllysine-residue acetyltransferase] S-acetyldihydrolipoyllysine => Acetyl-CoA + Enzyme N6-(dihydrolipoyl)lysine. Acetyl-CoA + Enzyme N6-(dihydrolipoyl)lysine <=> CoA + [Dihydrolipoyllysine-residue acetyltransferase] S-acetyldihydrolipoyllysine (R02569, EC 2.3.1.12). Catalysed by pyruvate dehydrogenase E2 component (dihydrolipoyllysine-residue acetyltransferase): aceF (VC0395_A1989).
- Alternative to steps 1-3: Pyruvate => Acetyl-CoA. Pyruvate + CoA + NAD+ <=> Acetyl-CoA + CO2 + NADH + H+ (R00209, EC 1.2.1.104). Catalysed by pyruvate dehydrogenase E1 component: aceE; dihydrolipoyl dehydrogenase: lpdA (VC0395_A1988), VC0395_A2215; pyruvate dehydrogenase E2 component (dihydrolipoyllysine-residue acetyltransferase): aceF. Alternatively: 2 Reduced ferredoxin + Acetyl-CoA + CO2 + 2 H+ <=> 2 Oxidized ferredoxin + Pyruvate + CoA (R01196, EC 1.2.7.1). Catalysed by pyruvate-ferredoxin/flavodoxin oxidoreductase: ydbK (VC0395_0463). Alternatively: Pyruvate + CoA + Oxidized flavodoxin <=> Acetyl-CoA + CO2 + Reduced flavodoxin (R10866, EC 1.2.8.1). Catalysed by pyruvate-ferredoxin/flavodoxin oxidoreductase: ydbK.
4. Enzyme N6-(dihydrolipoyl)lysine <=> Enzyme N6-(lipoyl)lysine. Enzyme N6-(dihydrolipoyl)lysine + NAD+ <=> Enzyme N6-(lipoyl)lysine + NADH + H+ (R07618, EC 1.8.1.4). Catalysed by dihydrolipoyl dehydrogenase: lpdA, VC0395_A2215.

Reaction sequence 2
1. Octanoyl-[acp] => [Lipoyl-carrier protein E2]-N6-octanoyl-L-lysine. Octanoyl-[acp] + Lipoyl-carrier protein E2 <=> [Lipoyl-carrier protein E2]-N6-octanoyl-L-lysine + Acyl-carrier protein (R12427, EC 2.3.1.181). Catalysed by lipoyl(octanoyl) transferase: lipB (VC0395_A0468).
2. [Lipoyl-carrier protein E2]-N6-octanoyl-L-lysine => Enzyme N6-(dihydrolipoyl)lysine. [Lipoyl-carrier protein E2]-N6-octanoyl-L-lysine + [Fe-S] cluster scaffold protein carrying a [4Fe-4S]2+ cluster + 2 S-Adenosyl-L-methionine + 2 Reduced [2Fe-2S] ferredoxin + 8 H+ <=> Enzyme N6-(dihydrolipoyl)lysine + [Fe-S] cluster scaffold protein + 2 Hydrogen sulfide + 4 Fe2+ + 2 L-Methionine + 2 5'-Deoxyadenosine + 2 Oxidized [2Fe-2S] ferredoxin (R12423, EC 2.8.1.8). Catalysed by lipoyl synthase: lipA (VC0395_A0467).
3. From the substrate of step 1: Octanoyl-[acp] => [Glycine cleavage system H]-N6-octanoyl-L-lysine. Octanoyl-[acp] + Glycine cleavage system H <=> [Glycine cleavage system H]-N6-octanoyl-L-lysine + Acyl-carrier protein (R12428, EC 2.3.1.181). Catalysed by lipoyl(octanoyl) transferase: lipB.
4. [Glycine cleavage system H]-N6-octanoyl-L-lysine => Dihydrolipoylprotein. [Glycine cleavage system H]-N6-octanoyl-L-lysine + [Fe-S] cluster scaffold protein carrying a [4Fe-4S]2+ cluster + 2 S-Adenosyl-L-methionine + 2 Reduced [2Fe-2S] ferredoxin + 8 H+ <=> Dihydrolipoylprotein + [Fe-S] cluster scaffold protein + 2 Hydrogen sulfide + 4 Fe2+ + 2 L-Methionine + 2 5'-Deoxyadenosine + 2 Oxidized [2Fe-2S] ferredoxin (R12424, EC 2.8.1.8). Catalysed by lipoyl synthase: lipA.

Reaction sequence 3
1. Glycine + Lipoylprotein <=> [Protein]-S8-aminomethyldihydrolipoyllysine + CO2 (R03425, EC 1.4.4.2). Catalysed by glycine cleavage system P protein (glycine dehydrogenase): gcvP (VC0395_0955).
2. [Protein]-S8-aminomethyldihydrolipoyllysine + Tetrahydrofolate <=> Dihydrolipoylprotein + 5,10-Methylenetetrahydrofolate + Ammonia (R04125, EC 2.1.2.10). Catalysed by glycine cleavage system T protein (aminomethyltransferase): gcvT (VC0395_0949).
3. Dihydrolipoylprotein <=> Lipoylprotein. Dihydrolipoylprotein + NAD+ <=> Lipoylprotein + NADH + H+ (R03815, EC 1.8.1.4). Catalysed by dihydrolipoyl dehydrogenase: lpdA, VC0395_A2215.
4. From the substrate of step 2: Glycine + Tetrahydrofolate => Ammonia + 5,10-Methylenetetrahydrofolate. Glycine + Tetrahydrofolate + NAD+ <=> 5,10-Methylenetetrahydrofolate + Ammonia + CO2 + NADH + H+ (R01221, EC 1.4.1.27). Catalysed by glycine cleavage system P protein (glycine dehydrogenase): gcvP; dihydrolipoyl dehydrogenase: lpdA, VC0395_A2215; glycine cleavage system T protein (aminomethyltransferase): gcvT; glycine cleavage system H protein: gcvH (VC0395_0953).

Further reactions
- 2-Oxoglutarate + Thiamin diphosphate => 3-Carboxy-1-hydroxypropyl-ThPP. 2-Oxoglutarate + Thiamin diphosphate <=> 3-Carboxy-1-hydroxypropyl-ThPP + CO2 (R00621, EC 1.2.4.2). Catalysed by 2-oxoglutarate dehydrogenase E1 component: sucA (VC0395_A1673).
- 3-Carboxy-1-hydroxypropyl-ThPP + Enzyme N6-(lipoyl)lysine <=> [Dihydrolipoyllysine-residue succinyltransferase] S-succinyldihydrolipoyllysine + Thiamin diphosphate (R03316, EC 1.2.4.2). Catalysed by 2-oxoglutarate dehydrogenase E1 component: sucA.
- [Dihydrolipoyllysine-residue succinyltransferase] S-glutaryldihydrolipoyllysine => Enzyme N6-(dihydrolipoyl)lysine + Glutaryl-CoA. Glutaryl-CoA + Enzyme N6-(dihydrolipoyl)lysine <=> CoA + [Dihydrolipoyllysine-residue succinyltransferase] S-glutaryldihydrolipoyllysine (R02571, EC 2.3.1.61). Catalysed by 2-oxoglutarate dehydrogenase E2 component (dihydrolipoamide succinyltransferase): sucB (VC0395_A1672).
- [Dihydrolipoyllysine-residue succinyltransferase] S-succinyldihydrolipoyllysine => Succinyl-CoA + Enzyme N6-(dihydrolipoyl)lysine. Succinyl-CoA + Enzyme N6-(dihydrolipoyl)lysine <=> CoA + [Dihydrolipoyllysine-residue succinyltransferase] S-succinyldihydrolipoyllysine (R02570, EC 2.3.1.61). Catalysed by 2-oxoglutarate dehydrogenase E2 component (dihydrolipoamide succinyltransferase): sucB.
- (R)-Lipoate => Lipoyl-AMP. ATP + (R)-Lipoate <=> Diphosphate + Lipoyl-AMP (R07770, EC 6.3.1.20). Catalysed by lipoate---protein ligase: lplA (VC0395_A1000).
- Octanoic acid => [Lipoyl-carrier protein E2]-N6-octanoyl-L-lysine. ATP + Octanoic acid + Lipoyl-carrier protein E2 <=> [Lipoyl-carrier protein E2]-N6-octanoyl-L-lysine + AMP + Diphosphate (R12429, EC 6.3.1.20). Catalysed by lipoate---protein ligase: lplA.
- (R)-Lipoate => Lipoylprotein. ATP + (R)-Lipoate + Glycine cleavage system H <=> Lipoylprotein + AMP + Diphosphate (R12433, EC 6.3.1.20). Catalysed by lipoate---protein ligase: lplA.
- Dihydrolipoate => Dihydrolipoyl-AMP. ATP + Dihydrolipoate <=> Dihydrolipoyl-AMP + Diphosphate (R12434). Catalysed by lipoate---protein ligase: lplA.
- (R)-Lipoate => Enzyme N6-(lipoyl)lysine. ATP + (R)-Lipoate + Lipoyl-carrier protein E2 <=> Enzyme N6-(lipoyl)lysine + AMP + Diphosphate (R12449, EC 6.3.1.20). Catalysed by lipoate---protein ligase: lplA.

The pathway described above: Lipoic acid metabolism - Vibrio cholerae O1 O395
KEGG pathway vco00785
Class: Metabolism > Metabolism of cofactors and vitamins

Modules complete in this genome
- Glycine cleavage system (M00621)
- Pyruvate oxidation, pyruvate => acetyl-CoA (M00307)
- Lipoic acid biosynthesis, plants and bacteria, octanoyl-ACP => dihydrolipoyl-E2/H (M00881)
